Citrate cycle (TCA cycle) - Papilio xuthus (Asian swallowtail)
KEGG pathway pxu00020
Organism: Papilio xuthus (Asian swallowtail) (Eukaryotes > Animals > Insects > Lepidoptera)
Derived from the reference map by orthology, which does not show that the pathway is active here.
Class: Metabolism > Carbohydrate metabolism

The citrate cycle (TCA cycle, Krebs cycle) is an important aerobic pathway for the final steps of the oxidation of carbohydrates and fatty acids. The cycle starts with acetyl-CoA, the activated form of acetate, derived from glycolysis and pyruvate oxidation for carbohydrates and from beta oxidation of fatty acids. The two-carbon acetyl group in acetyl-CoA is transferred to the four-carbon compound of oxaloacetate to form the six-carbon compound of citrate. In a series of reactions two carbons in citrate are oxidized to CO2 and the reaction pathway supplies NADH for use in the oxidative phosphorylation and other metabolic processes. The pathway also supplies important precursor metabolites including 2-oxoglutarate. At the end of the cycle the remaining four-carbon part is transformed back to oxaloacetate. According to the genome sequence data, many organisms seem to lack genes for the full cycle, but contain genes for specific segments.

Citrate cycle (TCA cycle, Krebs cycle) (module M00009, complete in this genome)
Step 1: Acetyl-CoA + Oxaloacetate <=> Citrate. Citrate + CoA <=> Acetyl-CoA + H2O + Oxaloacetate (R00351, EC 2.3.3.1). Catalysed by citrate synthase: kdn (106126394).
Step 2: Citrate <=> Isocitrate. Citrate <=> cis-Aconitate + H2O (R01325, EC 4.2.1.3). Catalysed by aconitate hydratase: mAcon1 (106121239), 106125993. Then: Isocitrate <=> cis-Aconitate + H2O (R01900, EC 4.2.1.3). Catalysed by aconitate hydratase: mAcon1, 106125993. Alternatively: Citrate <=> Isocitrate (R01324, EC 4.2.1.3). Catalysed by aconitate hydratase: mAcon1, 106125993.
Step 3: Isocitrate => 2-Oxoglutarate. Isocitrate + NADP+ <=> Oxalosuccinate + NADPH + H+ (R01899, EC 1.1.1.42). Catalysed by isocitrate dehydrogenase: 106117181, Idh (106128500). Then: Oxalosuccinate <=> 2-Oxoglutarate + CO2 (R00268, EC 1.1.1.42). Catalysed by isocitrate dehydrogenase: 106117181, Idh. Alternatively: Isocitrate + NADP+ <=> 2-Oxoglutarate + CO2 + NADPH + H+ (R00267, EC 1.1.1.42). Catalysed by isocitrate dehydrogenase: 106117181, Idh. Alternatively: Isocitrate + NAD+ <=> 2-Oxoglutarate + CO2 + NADH + H+ (R00709, EC 1.1.1.41). Catalysed by isocitrate dehydrogenase (NAD+): Idh3b (106116367), Idh3a (106122549), Idh3g (106124804).
Step 4: 2-Oxoglutarate + Enzyme N6-(lipoyl)lysine => [Dihydrolipoyllysine-residue succinyltransferase] S-succinyldihydrolipoyllysine. 2-Oxoglutarate + Thiamin diphosphate <=> 3-Carboxy-1-hydroxypropyl-ThPP + CO2 (R00621, EC 1.2.4.2). Catalysed by 2-oxoglutarate dehydrogenase E1 component: Nc73EF (106125315), 106128475. Then: 3-Carboxy-1-hydroxypropyl-ThPP + Enzyme N6-(lipoyl)lysine <=> [Dihydrolipoyllysine-residue succinyltransferase] S-succinyldihydrolipoyllysine + Thiamin diphosphate (R03316, EC 1.2.4.2). Catalysed by 2-oxoglutarate dehydrogenase E1 component: Nc73EF, 106128475. Alternatively: 2-Oxoglutarate + Enzyme N6-(lipoyl)lysine <=> [Dihydrolipoyllysine-residue succinyltransferase] S-succinyldihydrolipoyllysine + CO2 (R01700, EC 1.2.4.2). Catalysed by 2-oxoglutarate dehydrogenase E1 component: Nc73EF, 106128475.
Step 5: [Dihydrolipoyllysine-residue succinyltransferase] S-succinyldihydrolipoyllysine <=> Succinyl-CoA + Enzyme N6-(dihydrolipoyl)lysine. Succinyl-CoA + Enzyme N6-(dihydrolipoyl)lysine <=> CoA + [Dihydrolipoyllysine-residue succinyltransferase] S-succinyldihydrolipoyllysine (R02570, EC 2.3.1.61). Catalysed by 2-oxoglutarate dehydrogenase E2 component (dihydrolipoamide succinyltransferase): 106120020, 106122833.
Step 6: Enzyme N6-(dihydrolipoyl)lysine <=> Enzyme N6-(lipoyl)lysine. Enzyme N6-(dihydrolipoyl)lysine + NAD+ <=> Enzyme N6-(lipoyl)lysine + NADH + H+ (R07618, EC 1.8.1.4). Catalysed by dihydrolipoyl dehydrogenase: DLDH (106125487).
Step 7: Succinyl-CoA <=> Succinate. GTP + Succinate + CoA <=> GDP + Orthophosphate + Succinyl-CoA (R00432, EC 6.2.1.4). Catalysed by succinyl-CoA synthetase alpha subunit: 106116677; succinyl-CoA synthetase beta subunit: ScsbetaG (106117118), ScsbetaA (106117359). Alternatively: ITP + Succinate + CoA <=> IDP + Orthophosphate + Succinyl-CoA (R00727, EC 6.2.1.4). Catalysed by succinyl-CoA synthetase alpha subunit: 106116677; succinyl-CoA synthetase beta subunit: ScsbetaG, ScsbetaA.
Step 8: Succinate <=> Fumarate. Quinone + Succinate <=> Hydroquinone + Fumarate (R02164, EC 1.3.5.1). Catalysed by succinate dehydrogenase (ubiquinone) flavoprotein subunit: 106113892, SdhA (106126733); succinate dehydrogenase (ubiquinone) iron-sulfur subunit: 106116130, 106120676; succinate dehydrogenase (ubiquinone) cytochrome b560 subunit: 106113894, 106122134; succinate dehydrogenase (ubiquinone) membrane anchor subunit: SdhD (106119945).
Step 9: Fumarate <=> (S)-Malate. (S)-Malate <=> Fumarate + H2O (R01082, EC 4.2.1.2). Catalysed by fumarate hydratase, class II: 106121658.
Step 10: (S)-Malate <=> Oxaloacetate. (S)-Malate + NAD+ <=> Oxaloacetate + NADH + H+ (R00342, EC 1.1.1.37). Catalysed by malate dehydrogenase: Mdh1 (106123897); malate dehydrogenase: 106115441, Mdh2 (106117962), 106123351, 106123353, 106126810, 106127774.

Pyruvate oxidation, pyruvate => acetyl-CoA (module M00307, complete in this genome)
Step 1: Pyruvate + Thiamin diphosphate => 2-(alpha-Hydroxyethyl)thiamine diphosphate. Pyruvate + Thiamin diphosphate <=> 2-(alpha-Hydroxyethyl)thiamine diphosphate + CO2 (R00014, EC 1.2.4.1). Catalysed by pyruvate dehydrogenase E1 component subunit alpha: 106120745, 106120746; pyruvate dehydrogenase E1 component subunit beta: Pdhb (106115224).
Step 2: 2-(alpha-Hydroxyethyl)thiamine diphosphate + Enzyme N6-(lipoyl)lysine <=> [Dihydrolipoyllysine-residue acetyltransferase] S-acetyldihydrolipoyllysine + Thiamin diphosphate (R03270, EC 1.2.4.1). Catalysed by pyruvate dehydrogenase E1 component subunit alpha: 106120745, 106120746; pyruvate dehydrogenase E1 component subunit beta: Pdhb.
Step 3: [Dihydrolipoyllysine-residue acetyltransferase] S-acetyldihydrolipoyllysine <=> Acetyl-CoA + Enzyme N6-(dihydrolipoyl)lysine. Acetyl-CoA + Enzyme N6-(dihydrolipoyl)lysine <=> CoA + [Dihydrolipoyllysine-residue acetyltransferase] S-acetyldihydrolipoyllysine (R02569, EC 2.3.1.12). Catalysed by pyruvate dehydrogenase E2 component (dihydrolipoyllysine-residue acetyltransferase): muc (106126781).
* Alternative to steps 1-3: Pyruvate => Acetyl-CoA. Pyruvate + CoA + NAD+ <=> Acetyl-CoA + CO2 + NADH + H+ (R00209, EC 1.2.1.104). Catalysed by pyruvate dehydrogenase E1 component subunit alpha: 106120745, 106120746; pyruvate dehydrogenase E1 component subunit beta: Pdhb; dihydrolipoyl dehydrogenase: DLDH; pyruvate dehydrogenase E2 component (dihydrolipoyllysine-residue acetyltransferase): muc.
Step 4: Enzyme N6-(dihydrolipoyl)lysine <=> Enzyme N6-(lipoyl)lysine. Reaction R07618 (DLDH), as in step 6 of module M00009.

Further reactions
* Acetyl-CoA + Oxaloacetate <=> Citrate. ATP + Citrate + CoA <=> ADP + Orthophosphate + Acetyl-CoA + Oxaloacetate (R00352, EC 2.3.3.8). Catalysed by ATP citrate (pro-S)-lyase: ATPCL (106115279).
* Oxaloacetate => Phosphoenolpyruvate. GTP + Oxaloacetate <=> GDP + Phosphoenolpyruvate + CO2 (R00431, EC 4.1.1.32). Catalysed by phosphoenolpyruvate carboxykinase (GTP): 106125961.
* Oxaloacetate => Phosphoenolpyruvate. ITP + Oxaloacetate <=> IDP + Phosphoenolpyruvate + CO2 (R00726, EC 4.1.1.32). Catalysed by phosphoenolpyruvate carboxykinase (GTP): 106125961.
* Pyruvate => Oxaloacetate. ATP + Pyruvate + HCO3- <=> ADP + Orthophosphate + Oxaloacetate (R00344, EC 6.4.1.1). Catalysed by pyruvate carboxylase: PCB (106113774).

Compounds on the reference map, across all species
Pyruvate; Acetyl-CoA; 2-Oxoglutarate; Oxaloacetate; Succinate; Thiamin diphosphate; Phosphoenolpyruvate; Succinyl-CoA; Fumarate; (S)-Malate; Citrate; Isocitrate; cis-Aconitate; 2-(alpha-Hydroxyethyl)thiamine diphosphate; Oxalosuccinate; 3-Carboxy-1-hydroxypropyl-ThPP; Enzyme N6-(lipoyl)lysine; Enzyme N6-(dihydrolipoyl)lysine; [Dihydrolipoyllysine-residue succinyltransferase] S-succinyldihydrolipoyllysine; [Dihydrolipoyllysine-residue acetyltransferase] S-acetyldihydrolipoyllysine

Modules complete in this genome
* Citrate cycle, first carbon oxidation, oxaloacetate => 2-oxoglutarate (M00010)
* Citrate cycle, second carbon oxidation, 2-oxoglutarate => oxaloacetate (M00011)
* Gluconeogenesis, oxaloacetate => fructose-6P (M00003)
* Citrate cycle (TCA cycle, Krebs cycle) (M00009)
* Pyruvate oxidation, pyruvate => acetyl-CoA (M00307)

Related pathways
* Glycolysis / Gluconeogenesis; Ascorbate and aldarate metabolism; Fatty acid biosynthesis; Fatty acid elongation; Fatty acid degradation; Oxidative phosphorylation; Arginine biosynthesis; Alanine, aspartate and glutamate metabolism; Valine, leucine and isoleucine degradation; Tyrosine metabolism; D-Amino acid metabolism; Glyoxylate and dicarboxylate metabolism
